# Protein biosynthesis > organelle machinery > plastidial ribosome > large ribosomal subunit proteome > component psRPL31

Organism: Zostera marina
Source: MapMan bin assignment (PLAZA 5.0)

Genes assigned to this bin (2):
- Zosma04g05940
- Zosma04g05870

Identifier: 17.7.2.1.26
Parent bin: Protein biosynthesis > organelle machinery > plastidial ribosome > large ribosomal subunit proteome
